Ubiquinone and other terpenoid-quinone biosynthesis - Moellerella wisconsensis
KEGG pathway mwi00130
Organism: Moellerella wisconsensis (Prokaryotes > Bacteria > Enterobacteria > Moellerella)
The steps and any description are KEGG's general ones. This genome's genes are matched to them by orthology.
Class: Metabolism > Metabolism of cofactors and vitamins

Menaquinone biosynthesis, chorismate (+ polyprenyl-PP) => menaquinol (module M00116, complete in this genome):
(1) Chorismate <=> Isochorismate (R01717, EC 5.4.4.2). Catalysed by menaquinone-specific isochorismate synthase: MNY66_09790.
(2) Isochorismate => 2-Succinyl-5-enolpyruvyl-6-hydroxy-3-cyclohexene-1-carboxylate. Isochorismate + 2-Oxoglutarate <=> 2-Succinyl-5-enolpyruvyl-6-hydroxy-3-cyclohexene-1-carboxylate + CO2 (R08165, EC 2.2.1.9). Catalysed by 2-succinyl-5-enolpyruvyl-6-hydroxy-3-cyclohexene-1-carboxylate synthase: menD (MNY66_09785).
(3) 2-Succinyl-5-enolpyruvyl-6-hydroxy-3-cyclohexene-1-carboxylate => (1R,6R)-6-Hydroxy-2-succinylcyclohexa-2,4-diene-1-carboxylate. 2-Succinyl-5-enolpyruvyl-6-hydroxy-3-cyclohexene-1-carboxylate <=> (1R,6R)-6-Hydroxy-2-succinylcyclohexa-2,4-diene-1-carboxylate + Pyruvate (R08166, EC 4.2.99.20). Catalysed by 2-succinyl-6-hydroxy-2,4-cyclohexadiene-1-carboxylate synthase: menH (MNY66_09780).
(4) (1R,6R)-6-Hydroxy-2-succinylcyclohexa-2,4-diene-1-carboxylate => 2-Succinylbenzoate. 2-Succinylbenzoate + H2O <=> (1R,6R)-6-Hydroxy-2-succinylcyclohexa-2,4-diene-1-carboxylate (R04031, EC 4.2.1.113). Catalysed by o-succinylbenzoate synthase: menC (MNY66_09770).
(5) 2-Succinylbenzoate => 2-Succinylbenzoyl-CoA. ATP + 2-Succinylbenzoate + CoA <=> AMP + Diphosphate + 2-Succinylbenzoyl-CoA (R04030, EC 6.2.1.26). Catalysed by o-succinylbenzoate---CoA ligase: menE (MNY66_09765).
(6) 2-Succinylbenzoyl-CoA <=> 1,4-Dihydroxy-2-naphthoyl-CoA. 2-Succinylbenzoyl-CoA <=> 1,4-Dihydroxy-2-naphthoyl-CoA + H2O (R07263, EC 4.1.3.36). Catalysed by naphthoate synthase: menB (MNY66_09775).
(7) 1,4-Dihydroxy-2-naphthoyl-CoA => 1,4-Dihydroxy-2-naphthoate. 1,4-Dihydroxy-2-naphthoyl-CoA + H2O <=> 1,4-Dihydroxy-2-naphthoate + CoA (R07262, EC 3.1.2.28). Catalysed by 1,4-dihydroxy-2-naphthoyl-CoA hydrolase: MNY66_06995.
(8) 1,4-Dihydroxy-2-naphthoate + all-trans-Polyprenyl diphosphate => Demethylmenaquinol. all-trans-Polyprenyl diphosphate + 1,4-Dihydroxy-2-naphthoate <=> Demethylmenaquinol + Diphosphate + CO2 (R10757, EC 2.5.1.74). Catalysed by 1,4-dihydroxy-2-naphthoate polyprenyltransferase: MNY66_15365.
(9) Demethylmenaquinol => Menaquinol. Demethylmenaquinol + S-Adenosyl-L-methionine <=> Menaquinol + S-Adenosyl-L-homocysteine (R09736, EC 2.1.1.163). Catalysed by demethylmenaquinone methyltransferase / 2-methoxy-6-polyprenyl-1,4-benzoquinol methylase: ubiE (MNY66_13630).

Ubiquinone biosynthesis, prokaryotes, chorismate (+ polyprenyl-PP) => ubiquinol (module M00117, complete in this genome):
(1) Chorismate <=> 4-Hydroxybenzoate. 4-Hydroxybenzoate + Pyruvate <=> Chorismate (R01302, EC 4.1.3.40). Catalysed by chorismate lyase: ubiC (MNY66_14060).
(2) 4-Hydroxybenzoate + all-trans-Polyprenyl diphosphate => 4-Hydroxy-3-polyprenylbenzoate. all-trans-Polyprenyl diphosphate + 4-Hydroxybenzoate <=> 4-Hydroxy-3-polyprenylbenzoate + Diphosphate (R05000, EC 2.5.1.39). Catalysed by 4-hydroxybenzoate polyprenyltransferase: ubiA (MNY66_14055).
(3) 4-Hydroxy-3-polyprenylbenzoate => 2-Polyprenylphenol. 2-Polyprenylphenol + CO2 <=> 4-Hydroxy-3-polyprenylbenzoate (R04985, EC 4.1.1.98). Catalysed by 4-hydroxy-3-polyprenylbenzoate decarboxylase: ubiD (MNY66_13590); flavin prenyltransferase: MNY66_09945.
(4) 2-Polyprenylphenol => 2-Polyprenyl-6-hydroxyphenol. 2-Polyprenylphenol + NADPH + H+ + Oxygen <=> 2-Polyprenyl-6-hydroxyphenol + NADP+ + H2O (R08768, EC 1.14.13.240). Catalysed by 2-polyprenylphenol 6-hydroxylase: ubiI (MNY66_11055).
(5) 2-Polyprenyl-6-hydroxyphenol => 2-Polyprenyl-6-methoxyphenol. 2-Polyprenyl-6-hydroxyphenol + S-Adenosyl-L-methionine <=> 2-Polyprenyl-6-methoxyphenol + S-Adenosyl-L-homocysteine (R08769, EC 2.1.1.222). Catalysed by 2-polyprenyl-6-hydroxyphenyl methylase / 3-demethylubiquinone-9 3-methyltransferase: ubiG (MNY66_09725).
(6) 2-Polyprenyl-6-methoxyphenol => 2-Methoxy-6-all-trans-polyprenyl-1,4-benzoquinol. 2-Polyprenyl-6-methoxyphenol + Oxygen <=> 2-Methoxy-6-all-trans-polyprenyl-1,4-benzoquinol + H2O (R12658, EC 1.14.13.-). Catalysed by 2-octaprenyl-6-methoxyphenol hydroxylase: ubiH (MNY66_11060).
(7) 2-Methoxy-6-all-trans-polyprenyl-1,4-benzoquinol => 5-Methoxy-2-methyl-3-(all-trans-polyprenyl)benzene-1,4-diol. S-Adenosyl-L-methionine + 2-Methoxy-6-all-trans-polyprenyl-1,4-benzoquinol <=> S-Adenosyl-L-homocysteine + 5-Methoxy-2-methyl-3-(all-trans-polyprenyl)benzene-1,4-diol (R09737, EC 2.1.1.201). Catalysed by demethylmenaquinone methyltransferase / 2-methoxy-6-polyprenyl-1,4-benzoquinol methylase: ubiE.
(8) 5-Methoxy-2-methyl-3-(all-trans-polyprenyl)benzene-1,4-diol => 3-Demethylubiquinol. 5-Methoxy-2-methyl-3-(all-trans-polyprenyl)benzene-1,4-diol + Reduced acceptor + Oxygen <=> 3-Demethylubiquinol + Acceptor + H2O (R12067, EC 1.14.99.60). Catalysed by 3-demethoxyubiquinol 3-hydroxylase: ubiF (MNY66_03755).
(9) 3-Demethylubiquinol => Ubiquinol. S-Adenosyl-L-methionine + 3-Demethylubiquinol <=> S-Adenosyl-L-homocysteine + Ubiquinol (R12657, EC 2.1.1.64). Catalysed by 2-polyprenyl-6-hydroxyphenyl methylase / 3-demethylubiquinone-9 3-methyltransferase: ubiG.

Further reactions:
- Links 2-Polyprenyl-3-methyl-6-methoxy-1,4-benzoquinone and 2-Polyprenyl-3-methyl-5-hydroxy-6-methoxy-1,4-benzoquinone. 2-Polyprenyl-3-methyl-6-methoxy-1,4-benzoquinone + Reduced acceptor + Oxygen <=> 2-Polyprenyl-3-methyl-5-hydroxy-6-methoxy-1,4-benzoquinone + Acceptor + H2O (R08775, EC 1.14.13.-). Catalysed by 3-demethoxyubiquinol 3-hydroxylase: ubiF.
- 2-Polyprenyl-6-methoxyphenol + Oxygen <=> 2-Polyprenyl-6-methoxy-1,4-benzoquinone + H2O (R08773, EC 1.14.13.-). Catalysed by 2-octaprenyl-6-methoxyphenol hydroxylase: ubiH.
- 2-Polyprenyl-6-methoxy-1,4-benzoquinone + S-Adenosyl-L-methionine <=> 2-Polyprenyl-3-methyl-6-methoxy-1,4-benzoquinone + S-Adenosyl-L-homocysteine (R08774). Catalysed by demethylmenaquinone methyltransferase / 2-methoxy-6-polyprenyl-1,4-benzoquinol methylase: ubiE.

Modules complete in this genome:
- Menaquinone biosynthesis, chorismate (+ polyprenyl-PP) => menaquinol (M00116)
- Ubiquinone biosynthesis, prokaryotes, chorismate (+ polyprenyl-PP) => ubiquinol (M00117)
- Ubiquinone biosynthesis, O2-independent, prokaryotes, chorismate (+ polyprenyl-PP) => ubiquinol (M00989)
